L-isoleucine biosynthesis in Paramicrobacterium agarici

Class: Amino-acid biosynthesis. Proteins placed by automatic annotation (unreviewed entries).

Sub-pathway: L-isoleucine from 2-oxobutanoate
Step 1 of 4: acetolactate synthase (EC 2.2.1.6). Genes: ATJ78_2554 (A0A2A9DZ34), ATJ78_2555 (A0A2A9E036)
  2 pyruvate + H(+) = (2S)-2-acetolactate + CO2 [RHEA:25249]
Step 2 of 4: ketol-acid reductoisomerase (NADP(+)) (EC 1.1.1.86); ketol-acid reductoisomerase [NAD(P)(+)] (EC 1.1.1.383). Genes: ilvC (ATJ78_2553, A0A2A9E076)
  (2R)-2,3-dihydroxy-3-methylbutanoate + NADP(+) = (2S)-2-acetolactate + NADPH + H(+) [RHEA:22068]
  (2R,3R)-2,3-dihydroxy-3-methylpentanoate + NADP(+) = (S)-2-ethyl-2-hydroxy-3-oxobutanoate + NADPH + H(+) [RHEA:13493]
Step 3 of 4: dihydroxy-acid dehydratase (EC 4.2.1.9). Genes: ilvD (ATJ78_0484, A0A2A9DS10), ilvD (ATJ78_2556, A0A2A9DYA8)
  (2R)-2,3-dihydroxy-3-methylbutanoate = 3-methyl-2-oxobutanoate + H2O [RHEA:24809]
  (2R,3R)-2,3-dihydroxy-3-methylpentanoate = (S)-3-methyl-2-oxopentanoate + H2O [RHEA:27694]
Step 4 of 4: branched-chain-amino-acid transaminase (EC 2.6.1.42). Genes: ATJ78_2548 (A0A2A9DZL8)
  L-leucine + 2-oxoglutarate = 4-methyl-2-oxopentanoate + L-glutamate [RHEA:18321]
  L-isoleucine + 2-oxoglutarate = (S)-3-methyl-2-oxopentanoate + L-glutamate [RHEA:24801]
  L-valine + 2-oxoglutarate = 3-methyl-2-oxobutanoate + L-glutamate [RHEA:24813]
Step 4 of 4: branched-chain-amino-acid transaminase (EC 2.6.1.42). Genes: ATJ78_2546 (A0A2A9DYA0)
  L-valine + 2-oxoglutarate = 3-methyl-2-oxobutanoate + L-glutamate [RHEA:24813]
  L-isoleucine + 2-oxoglutarate = (S)-3-methyl-2-oxopentanoate + L-glutamate [RHEA:24801]
  L-leucine + 2-oxoglutarate = 4-methyl-2-oxopentanoate + L-glutamate [RHEA:18321]

Not placed at a step:
Other members. Genes: ATJ78_2742 (A0A2A9DYT4)
